Organism: Cenchrus purpureus
Source: MapMan bin assignment (PLAZA 5.0)

Genes assigned to this bin (5):
GWHGAORA025422 GWHGAORA030453 GWHGAORA045957 GWHGAORA060878 GWHGAORA060943

MapMan bin: Protein translocation > nucleus > nucleocytoplasmic transport > nuclear pore complex (NPC) > inner ring > scaffold nucleoporin (CPR5)
Identifier: 23.5.1.1.2.4
Parent bin: Protein translocation > nucleus > nucleocytoplasmic transport > nuclear pore complex (NPC) > inner ring
